Histidine biosynthesis in Pukyongia salina RR4-38

Genome GCF_002966125.1 (Bacteroidota); 10 of 11 orthologous groups present.

- PrsA, Phosphoribosylpyrophosphate synthetase (COG0462; EC 2.7.6.1): C5O00_RS04075 (WP_105215179.1, 313 aa)
- HisG, ATP phosphoribosyltransferase (COG0040; EC 2.4.2.17): C5O00_RS13040 (WP_105217268.1, 284 aa)
- HisI2, Phosphoribosyl-ATP pyrophosphohydrolase (COG0140; EC 3.6.1.31): C5O00_RS13005 (WP_105217682.1, 201 aa)
- HisI1, Phosphoribosyl-AMP cyclohydrolase (COG0139; EC 3.5.4.19): C5O00_RS13005 (WP_105217682.1, 201 aa)
- HisA, Phosphoribosylformimino-5-aminoimidazole carboxamide ribonucleotide (ProFAR) isomerase (COG0106; EC 5.3.1.16): C5O00_RS13015 (WP_105217263.1, 242 aa)
- HisF, Imidazole glycerol-phosphate, synthase subunit (COG0107; EC 4.3.2.10): C5O00_RS13010 (WP_105217262.1, 251 aa)
- HisH, Imidazole glycerol-phosphate synthase, glutamine amidotransferase subunit (COG0118; EC 4.3.2.10): C5O00_RS13020 (WP_105217264.1, 193 aa)
- HisB2, Imidazole glycerol-phosphate dehydratase (COG0131; EC 4.2.1.19): C5O00_RS13025 (WP_105217265.1, 378 aa)
- HisB1/GmhB, Histidinol phosphatase, HAD superfamily (COG0241; EC 3.1.3.15): C5O00_RS13025 (WP_105217265.1, 378 aa)
- HisD, Histidinol dehydrogenase (COG0141; EC 1.1.1.23): C5O00_RS13035 (WP_105217267.1, 430 aa)
Not found in this genome: HIS2 (COG1387)
